A KEGG organism pathway
Organism: Bacillus sp. Y1 (Prokaryotes > Bacteria > Bacilli > Bacillus)
The steps and any description are KEGG's general ones. This genome's genes are matched to them by orthology.

## Reactions
- di-trans,poly-cis-Undecaprenyl diphosphate => di-trans,poly-cis-Undecaprenyl phosphate. di-trans,poly-cis-Undecaprenyl diphosphate + H2O <=> di-trans,poly-cis-Undecaprenyl phosphate + Orthophosphate (R05627, EC 3.6.1.27). Catalysed by undecaprenyl-diphosphatase: DOE78_15250, DOE78_20920, DOE78_22315; undecaprenyl-diphosphatase: DOE78_21665.
- N-Acetyl-alpha-D-glucosaminyl-diphospho-ditrans,octacis-undecaprenol + UDP-N-acetyl-D-mannosamine => N-Acetyl-beta-D-mannosaminyl-(1->4)-N-acetyl-alpha-D-glucosaminyl-diphospho-ditrans,octacis-undecaprenol. UDP-N-acetyl-D-mannosamine + N-Acetyl-alpha-D-glucosaminyl-diphospho-ditrans,octacis-undecaprenol <=> N-Acetyl-beta-D-mannosaminyl-(1->4)-N-acetyl-alpha-D-glucosaminyl-diphospho-ditrans,octacis-undecaprenol + UDP (R06129, EC 2.4.1.187). Catalysed by N-acetylglucosaminyldiphosphoundecaprenol N-acetyl-beta-D-mannosaminyltransferase: DOE78_23235.
- CDP-glycerol + 4-O-[(2R)-1-Glycerophospho]-N-acetyl-beta-D-mannosaminyl-(1->4)-N-acetyl-alpha-D-glucosaminyl-diphospho-ditrans,octacis-undecaprenol => PolyGroP-WTA. n CDP-glycerol + 4-O-[(2R)-1-Glycerophospho]-N-acetyl-beta-D-mannosaminyl-(1->4)-N-acetyl-alpha-D-glucosaminyl-diphospho-ditrans,octacis-undecaprenol <=> n CMP + PolyGroP-WTA (R12861, EC 2.7.8.12). Catalysed by CDP-glycerol glycerophosphotransferase: DOE78_20460.
- UDP-N-acetyl-alpha-D-glucosamine => UDP-2-acetamido-4-dehydro-2,6-dideoxyglucose. UDP-N-acetyl-alpha-D-glucosamine <=> UDP-2-acetamido-4-dehydro-2,6-dideoxyglucose + H2O (R10266, EC 4.2.1.135). Catalysed by UDP-N-acetylglucosamine 4,6-dehydratase: DOE78_20530, DOE78_23065.
- Phosphatidylglycerol + Glc2-DAG => GroP-Glc2DAG. Phosphatidylglycerol + Glc2-DAG <=> 1,2-Diacyl-sn-glycerol + GroP-Glc2DAG (R12900, EC 2.7.8.20). Catalysed by lipoteichoic acid synthase: DOE78_13305, DOE78_17120.
- Phosphatidylglycerol + GroP-Glc2DAG => Polyglycerolphosphate lipoteichoic acid. n Phosphatidylglycerol + GroP-Glc2DAG <=> n 1,2-Diacyl-sn-glycerol + Polyglycerolphosphate lipoteichoic acid (R12901). Catalysed by lipoteichoic acid synthase: DOE78_13305, DOE78_17120.
- UDP-D-glucose + 1,2-Diacyl-sn-glycerol => alpha-Glc-DAG. UDP-D-glucose + 1,2-Diacyl-sn-glycerol <=> UDP + alpha-Glc-DAG (R12902, EC 2.4.1.337). Catalysed by 1,2-diacylglycerol 3-alpha-glucosyltransferase: DOE78_20270.
- Phosphatidylglycerol + GroP-Gal-Glc-DAG => Polyglycerolphosphate lipoteichoic acid. n Phosphatidylglycerol + GroP-Gal-Glc-DAG <=> n 1,2-Diacyl-sn-glycerol + Polyglycerolphosphate lipoteichoic acid (R12813). Catalysed by lipoteichoic acid synthase: DOE78_13305, DOE78_17120.

## Other genes on the map
- DOE78_15335: LytR family transcriptional regulator [K01005; EC 2.7.8.-]
- DOE78_22980: LytR family transcriptional regulator [K01005; EC 2.7.8.-]
- DOE78_23075: LytR family transcriptional regulator [K01005; EC 2.7.8.-]
- DOE78_23485: LytR family transcriptional regulator [K01005; EC 2.7.8.-]

This pathway is Teichoic acid biosynthesis - Bacillus sp. Y1.
KEGG pathway bacq00552
Class: Metabolism > Glycan biosynthesis and metabolism
